Alpha-ribazole biosynthesis in Hyphomicrobium album

Class: Nucleoside biosynthesis. Proteins placed by automatic annotation (unreviewed entries).

Sub-pathway: alpha-ribazole from 5,6-dimethylbenzimidazole
Step 1 of 2: nicotinate-nucleotide--dimethylbenzimidazole phosphoribosyltransferase (EC 2.4.2.21). Genes: cobT (GIW81_06900, A0A6I3KGJ3)
  5,6-dimethylbenzimidazole + nicotinate beta-D-ribonucleotide = alpha-ribazole 5'-phosphate + nicotinate + H(+) [RHEA:11196]
